One subsystem of 1389922.10 (emmamglass/ProbioticsAndWomensHealth), a genome-scale metabolic model of Achromobacter mucicolens: 9 reactions and 24 genes.
The model file names no subsystems; reactions are grouped by the subsystem or pathway that their identifiers have in BiGG, VMH, KEGG or MetaCyc, so a group may be only a fragment of its pathway.
Identifiers like malk:MalAC0309_0109 are KEGG genes, often of other species, which seem to stand in for this genome's matching genes.

- H2O + NAD + Formaldehyde <-> NADH + Formate + 2 H+ in the cytosol. Formaldehyde dehydrogenase (EC 1.2.1.46), encoded by malk:MalAC0309_0109.
- 2-Chloroethanal + H2O + NAD <-> Chloroacetic acid + NADH + 2 H+ in the cytosol. Chloroacetaldehyde:NAD+ oxidoreductase (EC 1.2.1.-, 1.2.1.3), encoded by axo:NH44784_063311 or asw:CVS48_10235 or sld:T261_0279 or ais:BUW96_03155.
- cis-1,3-Dichloropropene + H2O <-> H+ + Cl- + cis-3-Chloro-2-propene-1-ol in the cytosol. cis-1,3-Dichloropropene chlorohydrolase (EC 3.8.1.5), encoded by dia:Dtpsy_1592.
- Dutch liquid + H2O <-> 2-Chloroethanol + H+ + Cl- in the cytosol. 1,2-Dichloroethane halidohydrolase (EC 3.8.1.5), encoded by dia:Dtpsy_1592.
- trans-1,3-Dichloropropene + H2O <-> trans-3-Chloro-2-propene-1-ol + H+ + Cl- in the cytosol. trans-1,3-Dichloropropene chlorohydrolase (EC 3.8.1.5), encoded by dia:Dtpsy_1592.
- cis-3-Chloro-2-propene-1-ol + NAD <-> cis-3-Chloroallyl aldehyde + NADH + H+ in the cytosol. cis-3-Chloro-2-propene-1-ol:NAD+ oxidoreductase (EC 1.1.1.1), encoded by achr:C2U31_20215 or cac:CA_C3375 or put:PT7_1590 or axo:NH44784_019071 or achb:DVB37_13060 or thl:TEH_10190 or lil:LA_0325 or rpa:RPA2018 or nen:NCHU2750_03280 or axy:AXYL_05019 or reh:H16_B1699 or adn:Alide_3464 or bgl:bglu_2g14850 or smd:Smed_2128 or sli:Slin_4200 or nzo:SAMEA4504057_0298.
- H2O + cis-3-Chloroallyl aldehyde -> cis-3-Chloroacrylic acid + 3 H+ in the cytosol. rxn06890 (EC 1.2.1.3), encoded by axo:NH44784_063311 or asw:CVS48_10235 or sld:T261_0279 or ais:BUW96_03155.
- 1,2-Ethanediol -> Ethylene oxide + H2O in the cytosol. ethylene oxide hydrolase (EC 3.3.2.10), encoded by kbs:EPA93_04525.
- Ethyne + H2O + ATP + H+ + Reducedferredoxin <-> Ethylene + ADP + Phosphate + Oxidizedferredoxin in the cytosol. Reduced Ferredoxin:Acetylene Oxidoreductase (Atp-Hydrolysing) (EC 1.18.6.1), encoded by pste:PSTEL_06670.

Genes: achr:C2U31_20215, cac:CA_C3375, put:PT7_1590, axo:NH44784_019071, achb:DVB37_13060, thl:TEH_10190, lil:LA_0325, rpa:RPA2018, nen:NCHU2750_03280, axy:AXYL_05019, reh:H16_B1699, adn:Alide_3464, bgl:bglu_2g14850, smd:Smed_2128, sli:Slin_4200, nzo:SAMEA4504057_0298, malk:MalAC0309_0109, axo:NH44784_063311, asw:CVS48_10235, sld:T261_0279, ais:BUW96_03155, dia:Dtpsy_1592, kbs:EPA93_04525, pste:PSTEL_06670

Subsystem: Chloroalkane and chloroalkene degradation